Type IV secretion system in Maribacter cobaltidurans B1

Genome GCF_002269385.1 (Bacteroidota); 2 of 18 orthologous groups present.

- VirB4, Type IV secretion system ATPase VirB4 (COG3451): CJ263_RS04935 (WP_094996237.1, 800 aa), CJ263_RS12325 (WP_094997550.1, 868 aa), CJ263_RS15550 (WP_094999271.1, 808 aa), CJ263_RS15905 (WP_094998180.1, 800 aa), CJ263_RS20220 (WP_094998923.1, 849 aa)
- VirD4, Type IV secretion/DNA transfer system ATPase VirD4/TraG/TraD (COG3505): CJ263_RS04990 (WP_094996248.1, 526 aa), CJ263_RS12355 (WP_094997556.1, 821 aa), CJ263_RS15705 (WP_094998144.1, 479 aa), CJ263_RS15855 (WP_094999277.1, 526 aa), CJ263_RS20165 (WP_094998912.1, 847 aa)
Not found in this genome: VirB1 (COG6031), VirB2 (COG3838), VirB3 (COG3702), VirB5 (COG6032), VirB6 (COG3704), VirB7 (COG6033), VirB8 (COG3736), VirB9 (COG3504), VirB10 (COG2948), VirB11 (COG0630), VirD2 (COG3843), VirJ (COG3946), TraF (COG4959), TrbD (COG5268), TrbF (COG3701), TrbL (COG3846)
